Aminobenzoate degradation - Halolamina sp. CBA1230
KEGG pathway haln00627
Organism: Halolamina sp. CBA1230 (Prokaryotes > Archaea > Methanobacteriota > Halolamina)
The steps and any description are KEGG's general ones. This genome's genes are matched to them by orthology.
Only part of this genome's gene assignments is listed here.
Class: Metabolism > Xenobiotics biodegradation and metabolism

## Reactions
  Benzoyl phosphate => Benzoate. Benzoyl phosphate + H2O <=> Benzoate + Orthophosphate (R01421, EC 3.6.1.7). Catalysed by acylphosphatase: B4589_002600.
